L-histidine biosynthesis in Flavobacterium sediminis

Class: Amino-acid biosynthesis. Proteins placed by automatic annotation (unreviewed entries).

Sub-pathway: L-histidine from 5-phospho-alpha-D-ribose 1-diphosphate
Step 1 of 9: ATP phosphoribosyltransferase (EC 2.4.2.17). Genes: hisG (DI487_15005, A0A2U8QYV4)
  1-(5-phospho-beta-D-ribosyl)-ATP + diphosphate = 5-phospho-alpha-D-ribose 1-diphosphate + ATP [RHEA:18473]
Step 3 of 9: phosphoribosyl-AMP cyclohydrolase (EC 3.5.4.19); phosphoribosyl-ATP diphosphatase (EC 3.6.1.31). Genes: hisI (DI487_14970, A0A2U8QY48)
  1-(5-phospho-beta-D-ribosyl)-5'-AMP + H2O = 1-(5-phospho-beta-D-ribosyl)-5-[(5-phospho-beta-D-ribosylamino)methylideneamino]imidazole-4-carboxamide [RHEA:20049]
  1-(5-phospho-beta-D-ribosyl)-ATP + H2O = 1-(5-phospho-beta-D-ribosyl)-5'-AMP + diphosphate + H(+) [RHEA:22828]
Step 4 of 9: 1-(5-phosphoribosyl)-5-[(5-phosphoribosylamino)methylideneamino]imidazole-4-carboxamide isomerase (EC 5.3.1.16). Genes: hisA (DI487_14980, A0A2U8QXT1)
  1-(5-phospho-beta-D-ribosyl)-5-[(5-phospho-beta-D-ribosylamino)methylideneamino]imidazole-4-carboxamide = 5-[(5-phospho-1-deoxy-D-ribulos-1-ylimino)methylamino]-1-(5-phospho-beta-D-ribosyl)imidazole-4-carboxamide [RHEA:15469]
Step 5 of 9: imidazole glycerol-phosphate synthase (EC 4.3.2.10). Genes: hisF (DI487_14975, A0A2U8QY84)
  5-[(5-phospho-1-deoxy-D-ribulos-1-ylimino)methylamino]-1-(5-phospho-beta-D-ribosyl)imidazole-4-carboxamide + L-glutamine = D-erythro-1-(imidazol-4-yl)glycerol 3-phosphate + 5-amino-1-(5-phospho-beta-D-ribosyl)imidazole-4-carboxamide + L-glutamate + H(+) [RHEA:24793]
Step 6 of 9: imidazoleglycerol-phosphate dehydratase (EC 4.2.1.19); histidinol-phosphatase (EC 3.1.3.15). Genes: hisB (DI487_14990, A0A2U8QY89)
  D-erythro-1-(imidazol-4-yl)glycerol 3-phosphate = 3-(imidazol-4-yl)-2-oxopropyl phosphate + H2O [RHEA:11040]
  L-histidinol phosphate + H2O = L-histidinol + phosphate [RHEA:14465]
Step 7 of 9: histidinol-phosphate transaminase (EC 2.6.1.9). Genes: hisC (DI487_14995, A0A2U8QXZ7)
  L-histidinol phosphate + 2-oxoglutarate = 3-(imidazol-4-yl)-2-oxopropyl phosphate + L-glutamate [RHEA:23744]
Step 9 of 9: histidinol dehydrogenase (EC 1.1.1.23). Genes: hisD (DI487_15000, A0A2U8QXZ3)
  L-histidinol + 2 NAD(+) + H2O = L-histidine + 2 NADH + 3 H(+) [RHEA:20641]
